Organism: Lysobacter antibioticus. Proteins placed by automatic annotation (unreviewed entries).

Sub-pathway: S-adenosyl-L-methionine from L-methionine
Step 1 of 1: methionine adenosyltransferase (EC 2.5.1.6). Genes: metK (LA76x_1424, A0A0S2E4R7)
  L-methionine + ATP + H2O = S-adenosyl-L-methionine + phosphate + diphosphate [RHEA:21080]

Pathway: S-adenosyl-L-methionine biosynthesis (amino-acid biosynthesis) in Lysobacter antibioticus.
